# Fatty acid biosynthesis - Fusobacterium gonidiaformans
KEGG pathway fgo00061
Organism: Fusobacterium gonidiaformans (Prokaryotes > Bacteria > Fusobacteriota > Fusobacterium)
Derived from the reference map by orthology, which does not show that the pathway is active here.
Class: Metabolism > Lipid metabolism

[Fatty acid biosynthesis, elongation (module M00083, complete in this genome)]
(1) Acetyl-[acyl-carrier protein] + Malonyl-[acyl-carrier protein] => Acetoacetyl-[acp]. Acetyl-[acyl-carrier protein] + Malonyl-[acyl-carrier protein] <=> Acetoacetyl-[acp] + CO2 + Acyl-carrier protein (R04355, EC 2.3.1.179). Catalysed by 3-oxoacyl-[acyl-carrier-protein] synthase II: fabF (C4N16_03190).
(2) Acetoacetyl-[acp] <=> (3R)-3-Hydroxybutanoyl-[acyl-carrier protein]. (3R)-3-Hydroxybutanoyl-[acyl-carrier protein] + NADP+ <=> Acetoacetyl-[acp] + NADPH + H+ (R04533, EC 1.1.1.100). Catalysed by 3-oxoacyl-[acyl-carrier protein] reductase: fabG (C4N16_05395).
(3) (3R)-3-Hydroxybutanoyl-[acyl-carrier protein] <=> But-2-enoyl-[acyl-carrier protein]. (3R)-3-Hydroxybutanoyl-[acyl-carrier protein] <=> But-2-enoyl-[acyl-carrier protein] + H2O (R04428, EC 4.2.1.59). Catalysed by 3-hydroxyacyl-[acyl-carrier-protein] dehydratase: fabZ (C4N16_06640).
(4) But-2-enoyl-[acyl-carrier protein] <=> Butyryl-[acp]. Butyryl-[acp] + NAD+ <=> But-2-enoyl-[acyl-carrier protein] + NADH + H+ (R04429, EC 1.3.1.9). Catalysed by enoyl-[acyl-carrier protein] reductase II: C4N16_06855.
(5) Butyryl-[acp] + Malonyl-[acyl-carrier protein] => 3-Oxohexanoyl-[acp]. Butyryl-[acp] + Malonyl-[acyl-carrier protein] <=> 3-Oxohexanoyl-[acp] + CO2 + Acyl-carrier protein (R04952, EC 2.3.1.179). Catalysed by 3-oxoacyl-[acyl-carrier-protein] synthase II: fabF.
(6) 3-Oxohexanoyl-[acp] <=> (3R)-3-Hydroxyhexanoyl-[acyl-carrier protein]. (3R)-3-Hydroxyhexanoyl-[acyl-carrier protein] + NADP+ <=> 3-Oxohexanoyl-[acp] + NADPH + H+ (R04953, EC 1.1.1.100). Catalysed by 3-oxoacyl-[acyl-carrier protein] reductase: fabG.
(7) (3R)-3-Hydroxyhexanoyl-[acyl-carrier protein] <=> trans-Hex-2-enoyl-[acp]. (3R)-3-Hydroxyhexanoyl-[acyl-carrier protein] <=> trans-Hex-2-enoyl-[acp] + H2O (R04954, EC 4.2.1.59). Catalysed by 3-hydroxyacyl-[acyl-carrier-protein] dehydratase: fabZ.
(8) trans-Hex-2-enoyl-[acp] <=> Hexanoyl-[acp]. Hexanoyl-[acp] + NAD+ <=> trans-Hex-2-enoyl-[acp] + NADH + H+ (R04955, EC 1.3.1.9). Catalysed by enoyl-[acyl-carrier protein] reductase II: C4N16_06855.
(9) Hexanoyl-[acp] + Malonyl-[acyl-carrier protein] => 3-Oxooctanoyl-[acp]. Hexanoyl-[acp] + Malonyl-[acyl-carrier protein] <=> 3-Oxooctanoyl-[acp] + CO2 + Acyl-carrier protein (R04957, EC 2.3.1.179). Catalysed by 3-oxoacyl-[acyl-carrier-protein] synthase II: fabF.
(10) 3-Oxooctanoyl-[acp] <=> (3R)-3-Hydroxyoctanoyl-[acyl-carrier protein]. (3R)-3-Hydroxyoctanoyl-[acyl-carrier protein] + NADP+ <=> 3-Oxooctanoyl-[acp] + NADPH + H+ (R04536, EC 1.1.1.100). Catalysed by 3-oxoacyl-[acyl-carrier protein] reductase: fabG.
(11) (3R)-3-Hydroxyoctanoyl-[acyl-carrier protein] <=> trans-Oct-2-enoyl-[acp]. (3R)-3-Hydroxyoctanoyl-[acyl-carrier protein] <=> trans-Oct-2-enoyl-[acp] + H2O (R04537, EC 4.2.1.59). Catalysed by 3-hydroxyacyl-[acyl-carrier-protein] dehydratase: fabZ.
(12) trans-Oct-2-enoyl-[acp] <=> Octanoyl-[acp]. Octanoyl-[acp] + NAD+ <=> trans-Oct-2-enoyl-[acp] + NADH + H+ (R04958, EC 1.3.1.9). Catalysed by enoyl-[acyl-carrier protein] reductase II: C4N16_06855.
(13) Octanoyl-[acp] + Malonyl-[acyl-carrier protein] => 3-Oxodecanoyl-[acp]. Octanoyl-[acp] + Malonyl-[acyl-carrier protein] <=> 3-Oxodecanoyl-[acp] + CO2 + Acyl-carrier protein (R04960, EC 2.3.1.179). Catalysed by 3-oxoacyl-[acyl-carrier-protein] synthase II: fabF.
(14) 3-Oxodecanoyl-[acp] <=> (3R)-3-Hydroxydecanoyl-[acyl-carrier protein]. (3R)-3-Hydroxydecanoyl-[acyl-carrier protein] + NADP+ <=> 3-Oxodecanoyl-[acp] + NADPH (R04534, EC 1.1.1.100). Catalysed by 3-oxoacyl-[acyl-carrier protein] reductase: fabG.
(15) (3R)-3-Hydroxydecanoyl-[acyl-carrier protein] <=> trans-Dec-2-enoyl-[acp]. (3R)-3-Hydroxydecanoyl-[acyl-carrier protein] <=> trans-Dec-2-enoyl-[acp] + H2O (R04535, EC 4.2.1.59). Catalysed by 3-hydroxyacyl-[acyl-carrier-protein] dehydratase: fabZ.
(16) trans-Dec-2-enoyl-[acp] <=> Decanoyl-[acp]. Decanoyl-[acp] + NAD+ <=> trans-Dec-2-enoyl-[acp] + NADH + H+ (R04961, EC 1.3.1.9). Catalysed by enoyl-[acyl-carrier protein] reductase II: C4N16_06855.
(17) Decanoyl-[acp] + Malonyl-[acyl-carrier protein] => 3-Oxododecanoyl-[acp]. Decanoyl-[acp] + Malonyl-[acyl-carrier protein] <=> 3-Oxododecanoyl-[acp] + CO2 + Acyl-carrier protein (R04963, EC 2.3.1.179). Catalysed by 3-oxoacyl-[acyl-carrier-protein] synthase II: fabF.
(18) 3-Oxododecanoyl-[acp] <=> (3R)-3-Hydroxydodecanoyl-[acyl-carrier protein]. (3R)-3-Hydroxydodecanoyl-[acyl-carrier protein] + NADP+ <=> 3-Oxododecanoyl-[acp] + NADPH + H+ (R04964, EC 1.1.1.100). Catalysed by 3-oxoacyl-[acyl-carrier protein] reductase: fabG.
(19) (3R)-3-Hydroxydodecanoyl-[acyl-carrier protein] <=> trans-Dodec-2-enoyl-[acp]. (3R)-3-Hydroxydodecanoyl-[acyl-carrier protein] <=> trans-Dodec-2-enoyl-[acp] + H2O (R04965, EC 4.2.1.59). Catalysed by 3-hydroxyacyl-[acyl-carrier-protein] dehydratase: fabZ.
(20) trans-Dodec-2-enoyl-[acp] <=> Dodecanoyl-[acyl-carrier protein]. Dodecanoyl-[acyl-carrier protein] + NAD+ <=> trans-Dodec-2-enoyl-[acp] + NADH + H+ (R04724, EC 1.3.1.9). Catalysed by enoyl-[acyl-carrier protein] reductase II: C4N16_06855.
(21) Dodecanoyl-[acyl-carrier protein] + Malonyl-[acyl-carrier protein] => 3-Oxotetradecanoyl-[acp]. Dodecanoyl-[acyl-carrier protein] + Malonyl-[acyl-carrier protein] <=> 3-Oxotetradecanoyl-[acp] + CO2 + Acyl-carrier protein (R04726, EC 2.3.1.179). Catalysed by 3-oxoacyl-[acyl-carrier-protein] synthase II: fabF.
(22) 3-Oxotetradecanoyl-[acp] <=> (3R)-3-Hydroxytetradecanoyl-[acyl-carrier protein]. (3R)-3-Hydroxytetradecanoyl-[acyl-carrier protein] + NADP+ <=> 3-Oxotetradecanoyl-[acp] + NADPH + H+ (R04566, EC 1.1.1.100). Catalysed by 3-oxoacyl-[acyl-carrier protein] reductase: fabG.
(23) (3R)-3-Hydroxytetradecanoyl-[acyl-carrier protein] <=> trans-Tetradec-2-enoyl-[acp]. (3R)-3-Hydroxytetradecanoyl-[acyl-carrier protein] <=> trans-Tetradec-2-enoyl-[acp] + H2O (R04568, EC 4.2.1.59). Catalysed by 3-hydroxyacyl-[acyl-carrier-protein] dehydratase: fabZ.
(24) trans-Tetradec-2-enoyl-[acp] <=> Tetradecanoyl-[acp]. Tetradecanoyl-[acp] + NAD+ <=> trans-Tetradec-2-enoyl-[acp] + NADH + H+ (R04966, EC 1.3.1.9). Catalysed by enoyl-[acyl-carrier protein] reductase II: C4N16_06855.
(25) Tetradecanoyl-[acp] + Malonyl-[acyl-carrier protein] => 3-Oxohexadecanoyl-[acp]. Tetradecanoyl-[acp] + Malonyl-[acyl-carrier protein] <=> 3-Oxohexadecanoyl-[acp] + CO2 + Acyl-carrier protein (R04968, EC 2.3.1.179). Catalysed by 3-oxoacyl-[acyl-carrier-protein] synthase II: fabF.
(26) 3-Oxohexadecanoyl-[acp] <=> (3R)-3-Hydroxypalmitoyl-[acyl-carrier protein]. (3R)-3-Hydroxypalmitoyl-[acyl-carrier protein] + NADP+ <=> 3-Oxohexadecanoyl-[acp] + NADPH + H+ (R04543, EC 1.1.1.100). Catalysed by 3-oxoacyl-[acyl-carrier protein] reductase: fabG.
(27) (3R)-3-Hydroxypalmitoyl-[acyl-carrier protein] <=> trans-Hexadec-2-enoyl-[acp]. (3R)-3-Hydroxypalmitoyl-[acyl-carrier protein] <=> trans-Hexadec-2-enoyl-[acp] + H2O (R04544, EC 4.2.1.59). Catalysed by 3-hydroxyacyl-[acyl-carrier-protein] dehydratase: fabZ.
(28) trans-Hexadec-2-enoyl-[acp] <=> Hexadecanoyl-[acp]. Hexadecanoyl-[acp] + NAD+ <=> trans-Hexadec-2-enoyl-[acp] + NADH + H+ (R04969, EC 1.3.1.9). Catalysed by enoyl-[acyl-carrier protein] reductase II: C4N16_06855.

[Fatty acid biosynthesis, initiation (module M00082, complete in this genome)]
(1) Acetyl-CoA <=> Malonyl-CoA. ATP + Acetyl-CoA + HCO3- <=> ADP + Orthophosphate + Malonyl-CoA (R00742, EC 6.4.1.2). Catalysed by acetyl-CoA carboxylase, biotin carboxylase subunit: accC (C4N16_07790); acetyl-CoA carboxylase carboxyl transferase subunit alpha: C4N16_00050; acetyl-CoA carboxylase carboxyl transferase subunit beta: C4N16_00055; acetyl-CoA carboxylase biotin carboxyl carrier protein: C4N16_07795, C4N16_08270.
(2) Malonyl-CoA => Malonyl-[acyl-carrier protein]. Malonyl-CoA + Acyl-carrier protein <=> CoA + Malonyl-[acyl-carrier protein] (R01626, EC 2.3.1.39). Catalysed by [acyl-carrier-protein] S-malonyltransferase: fabD (C4N16_03180).
(3) From the substrate of step 1: Acetyl-CoA => Acetyl-[acyl-carrier protein]. Reaction R01624. No gene is listed for this step.
(4) Acetyl-[acyl-carrier protein] + Malonyl-[acyl-carrier protein] => Acetoacetyl-[acp]. Reaction R04355 (fabF), as in step 1 of module M00083.
  Alternative to steps 3-4: Acetyl-CoA + Malonyl-[acyl-carrier protein] => Acetoacetyl-[acp]. Acetyl-CoA + Malonyl-[acyl-carrier protein] <=> Acetoacetyl-[acp] + CoA + CO2 (R10707, EC 2.3.1.180). Catalysed by 3-oxoacyl-[acyl-carrier-protein] synthase III: C4N16_03175.

[Further reactions]
  Hexadecanoic acid => Palmitoyl-CoA. ATP + Hexadecanoic acid + CoA <=> AMP + Palmitoyl-CoA + Diphosphate (R01280, EC 6.2.1.3). Catalysed by long-chain-fatty-acid---CoA ligase: C4N16_05650, C4N16_05800, C4N16_06280.
  Acyl-[acyl-carrier protein] + Malonyl-[acyl-carrier protein] => 3-Oxoacyl-[acyl-carrier protein]. Acyl-[acyl-carrier protein] + Malonyl-[acyl-carrier protein] <=> 3-Oxoacyl-[acyl-carrier protein] + CO2 + Acyl-carrier protein (R02768, EC 2.3.1.179). Catalysed by 3-oxoacyl-[acyl-carrier-protein] synthase II: fabF.
  3-Oxoacyl-[acyl-carrier protein] <=> (3R)-3-Hydroxyacyl-[acyl-carrier protein]. (3R)-3-Hydroxyacyl-[acyl-carrier protein] + NADP+ <=> 3-Oxoacyl-[acyl-carrier protein] + NADPH + H+ (R02767, EC 1.1.1.100). Catalysed by 3-oxoacyl-[acyl-carrier protein] reductase: fabG.
  (3R)-3-Hydroxyacyl-[acyl-carrier protein] <=> trans-2,3-Dehydroacyl-[acyl-carrier protein]. (3R)-3-Hydroxyacyl-[acyl-carrier protein] <=> trans-2,3-Dehydroacyl-[acyl-carrier protein] + H2O (R10208, EC 4.2.1.59). Catalysed by 3-hydroxyacyl-[acyl-carrier-protein] dehydratase: fabZ.
  trans-2,3-Dehydroacyl-[acyl-carrier protein] <=> Acyl-[acyl-carrier protein]. Acyl-[acyl-carrier protein] + NAD+ <=> trans-2,3-Dehydroacyl-[acyl-carrier protein] + NADH + H+ (R01403, EC 1.3.1.9). Catalysed by enoyl-[acyl-carrier protein] reductase II: C4N16_06855.
  Hexadecanoyl-[acp] + Malonyl-[acyl-carrier protein] => 3-Oxostearoyl-[acp]. Hexadecanoyl-[acp] + Malonyl-[acyl-carrier protein] <=> 3-Oxostearoyl-[acp] + Acyl-carrier protein + CO2 (R07762, EC 2.3.1.179). Catalysed by 3-oxoacyl-[acyl-carrier-protein] synthase II: fabF.
  3-Oxostearoyl-[acp] <=> (3R)-3-Hydroxyoctadecanoyl-[acyl-carrier protein]. 3-Oxostearoyl-[acp] + NADPH + H+ <=> (3R)-3-Hydroxyoctadecanoyl-[acyl-carrier protein] + NADP+ (R07763, EC 1.1.1.100). Catalysed by 3-oxoacyl-[acyl-carrier protein] reductase: fabG.
  (3R)-3-Hydroxyoctadecanoyl-[acyl-carrier protein] <=> (2E)-Octadecenoyl-[acp]. (3R)-3-Hydroxyoctadecanoyl-[acyl-carrier protein] <=> (2E)-Octadecenoyl-[acp] + H2O (R07764, EC 2.3.1.-, 4.2.1.-). Catalysed by 3-hydroxyacyl-[acyl-carrier-protein] dehydratase: fabZ.
  (2E)-Octadecenoyl-[acp] <=> Octadecanoyl-[acyl-carrier protein]. (2E)-Octadecenoyl-[acp] + NADH + H+ <=> Octadecanoyl-[acyl-carrier protein] + NAD+ (R07765, EC 1.3.1.9). Catalysed by enoyl-[acyl-carrier protein] reductase II: C4N16_06855.
  Long-chain fatty acid => Long-chain acyl-CoA. ATP + Long-chain fatty acid + CoA <=> AMP + Diphosphate + Long-chain acyl-CoA (R00390, EC 6.2.1.3). Catalysed by long-chain-fatty-acid---CoA ligase: C4N16_05650, C4N16_05800, C4N16_06280.

[Other genes on the map]
  C4N16_03185: acyl carrier protein [K02078]

[Modules complete in this genome]
  beta-Oxidation, acyl-CoA synthesis (M00086)
  Fatty acid biosynthesis, initiation (M00082)
  Fatty acid biosynthesis, elongation (M00083)
